Organism: Dioscorea dumetorum
Source: MapMan bin assignment (PLAZA 5.0)

Genes assigned to this bin (2):
- DDU556G0750
- DDU145G0004

MapMan bin: Coenzyme metabolism > chlorophyll metabolism > chlorophyll biosynthesis > magnesium-chelatase complex > accessory component GUN4
Identifier: 7.13.1.1.4
Parent bin: Coenzyme metabolism > chlorophyll metabolism > chlorophyll biosynthesis > magnesium-chelatase complex
